Organism: Saccharococcus thermophilus. Proteins placed by automatic annotation (unreviewed entries).

Sub-pathway: 7,8-diaminononanoate from 8-amino-7-oxononanoate (SAM route)
Step 1 of 1: adenosylmethionine--8-amino-7-oxononanoate transaminase (EC 2.6.1.62). Genes: bioA (BDD39_000533, A0A846MF35)
  (8S)-8-amino-7-oxononanoate + S-adenosyl-L-methionine = S-adenosyl-4-methylsulfanyl-2-oxobutanoate + (7R,8S)-7,8-diammoniononanoate [RHEA:16861]

Sub-pathway: biotin from 7,8-diaminononanoate
Step 1 of 2: dethiobiotin synthase (EC 6.3.3.3). Genes: bioD (BDD39_000532, A0A846MBS6)
  (7R,8S)-7,8-diammoniononanoate + CO2 + ATP = (4R,5S)-dethiobiotin + ADP + phosphate + 3 H(+) [RHEA:15805]
  (7R,8S)-8-amino-7-(carboxyamino)nonanoate + ATP = (4R,5S)-dethiobiotin + ADP + phosphate + H(+) [RHEA:63684]
Step 2 of 2: biotin synthase (EC 2.8.1.6). Genes: bioB (BDD39_001339, A0A846MFW7)
  (4R,5S)-dethiobiotin + (sulfur carrier)-SH + 2 reduced [2Fe-2S]-[ferredoxin] + 2 S-adenosyl-L-methionine = (sulfur carrier)-H + biotin + 2 5'-deoxyadenosine + 2 L-methionine + 2 oxidized [2Fe-2S]-[ferredoxin] [RHEA:22060]

Not placed at a step:
Member: 8-amino-7-oxononanoate synthase (EC 2.3.1.47). Genes: BDD39_001524 (A0A846MI35)
  6-carboxyhexanoyl-[ACP] + L-alanine + H(+) = (8S)-8-amino-7-oxononanoate + holo-[ACP] + CO2 [RHEA:42288]

Pathway: biotin biosynthesis (cofactor biosynthesis) in Saccharococcus thermophilus.
